Histidine biosynthesis in Maribius THAF1

Genome GCF_009363795.1 (Alphaproteobacteria); 9 of 11 orthologous groups present.

- PrsA, Phosphoribosylpyrophosphate synthetase (COG0462; EC 2.7.6.1): FIU81_RS12870 (WP_124110684.1, 339 aa)
- HisG, ATP phosphoribosyltransferase (COG0040; EC 2.4.2.17): FIU81_RS03440 (WP_124111890.1, 229 aa)
- HisI2, Phosphoribosyl-ATP pyrophosphohydrolase (COG0140; EC 3.6.1.31): FIU81_RS06200 (WP_124112695.1, 102 aa)
- HisI1, Phosphoribosyl-AMP cyclohydrolase (COG0139; EC 3.5.4.19): FIU81_RS09110 (WP_124111841.1, 117 aa)
- HisA, Phosphoribosylformimino-5-aminoimidazole carboxamide ribonucleotide (ProFAR) isomerase (COG0106; EC 5.3.1.16): FIU81_RS06260 (WP_124112706.1, 239 aa)
- HisF, Imidazole glycerol-phosphate, synthase subunit (COG0107; EC 4.3.2.10): FIU81_RS06205 (WP_124112696.1, 253 aa)
- HisH, Imidazole glycerol-phosphate synthase, glutamine amidotransferase subunit (COG0118; EC 4.3.2.10): FIU81_RS09480 (WP_124111773.1, 211 aa)
- HisB2, Imidazole glycerol-phosphate dehydratase (COG0131; EC 4.2.1.19): FIU81_RS09475 (WP_124111774.1, 195 aa)
- HisD, Histidinol dehydrogenase (COG0141; EC 1.1.1.23): FIU81_RS03265 (WP_124111512.1, 432 aa), FIU81_RS03485 (WP_124111896.1, 435 aa)
Not found in this genome: HisB1/GmhB (COG0241), HIS2 (COG1387)
